L-threonine biosynthesis in Azoarcus olearius

Class: Amino-acid biosynthesis. Proteins placed by automatic annotation (unreviewed entries).

Sub-pathway: L-threonine from L-aspartate
Step 1 of 5: aspartate kinase (EC 2.7.2.4). Genes: lysC (azo3115, A1KA76)
  L-aspartate + ATP = 4-phospho-L-aspartate + ADP [RHEA:23776]
Step 2 of 5: aspartate-semialdehyde dehydrogenase (EC 1.2.1.11). Genes: asd (azo1042, A1K4A4)
  L-aspartate 4-semialdehyde + phosphate + NADP(+) = 4-phospho-L-aspartate + NADPH + H(+) [RHEA:24284]
Step 4 of 5: homoserine kinase (EC 2.7.1.39). Genes: thrB (azo3604, A1KBL4)
  L-homoserine + ATP = O-phospho-L-homoserine + ADP + H(+) [RHEA:13985]
Step 5 of 5: threonine synthase (EC 4.2.3.1). Genes: thrC (azo2080, A1K792)
  O-phospho-L-homoserine + H2O = L-threonine + phosphate [RHEA:10840]

Not placed at a step:
Other members. Genes: hom (azo2081, A1K793)
